Glycerophospholipid metabolism - Paenalcaligenes hominis
KEGG pathway phn00564
Organism: Paenalcaligenes hominis (Prokaryotes > Bacteria > Betaproteobacteria > Paenalcaligenes)
Derived from the reference map by orthology, which does not show that the pathway is active here.
Class: Metabolism > Lipid metabolism

Phosphatidylethanolamine (PE) biosynthesis, PA => PS => PE (module M00093, partly present):
1. Phosphatidate => CDP-diacylglycerol. Reaction R01799. No gene is listed for this step.
2. CDP-diacylglycerol => Phosphatidylserine. CDP-diacylglycerol + L-Serine <=> CMP + Phosphatidylserine (R01800, EC 2.7.8.8). Catalysed by CDP-diacylglycerol---serine O-phosphatidyltransferase: PAEH1_05440.
3. Phosphatidylserine => Phosphatidylethanolamine. Phosphatidylserine <=> Phosphatidylethanolamine + CO2 (R02055, EC 4.1.1.65). Catalysed by phosphatidylserine decarboxylase: PAEH1_08240.

Further reactions:
* 1,2-Diacyl-sn-glycerol => Phosphatidate. ATP + 1,2-Diacyl-sn-glycerol <=> ADP + Phosphatidate (R02240, EC 2.7.1.107). Catalysed by diacylglycerol kinase (ATP): PAEH1_00495.
* sn-Glycero-3-phosphocholine => sn-Glycerol 3-phosphate + Choline. sn-Glycero-3-phosphocholine + H2O <=> Choline + sn-Glycerol 3-phosphate (R01030, EC 3.1.4.46). Catalysed by glycerophosphoryl diester phosphodiesterase: PAEH1_02275.
* sn-Glycerol 3-phosphate <=> Glycerone phosphate. sn-Glycerol 3-phosphate + NAD+ <=> Glycerone phosphate + NADH + H+ (R00842, EC 1.1.1.94). Catalysed by glycerol-3-phosphate dehydrogenase (NAD(P)+): PAEH1_07075.
* 1-Acyl-sn-glycerol 3-phosphate => Phosphatidate. Phosphatidate + CoA <=> 1-Acyl-sn-glycerol 3-phosphate + Acyl-CoA (R02241, EC 2.3.1.51). Catalysed by 1-acyl-sn-glycerol-3-phosphate acyltransferase: PAEH1_06685.
* sn-Glycerol 3-phosphate <=> Glycerone phosphate. sn-Glycerol 3-phosphate + NADP+ <=> Glycerone phosphate + NADPH + H+ (R00844, EC 1.1.1.94). Catalysed by glycerol-3-phosphate dehydrogenase (NAD(P)+): PAEH1_07075.
* sn-Glycero-3-phosphoethanolamine => Ethanolamine + sn-Glycerol 3-phosphate. sn-Glycero-3-phosphoethanolamine + H2O <=> Ethanolamine + sn-Glycerol 3-phosphate (R01470, EC 3.1.4.46). Catalysed by glycerophosphoryl diester phosphodiesterase: PAEH1_02275.
* CDP-diacylglycerol => Phosphatidylglycerophosphate. CDP-diacylglycerol + sn-Glycerol 3-phosphate <=> CMP + Phosphatidylglycerophosphate (R01801, EC 2.7.8.5). Catalysed by CDP-diacylglycerol---glycerol-3-phosphate 3-phosphatidyltransferase: PAEH1_04400.
* Phosphatidylglycerophosphate => Phosphatidylglycerol. Phosphatidylglycerophosphate + H2O <=> Phosphatidylglycerol + Orthophosphate (R02029, EC 3.1.3.27). Catalysed by phosphatidylglycerophosphatase A: PAEH1_06275.
* Phosphatidylglycerol => Cardiolipin. Phosphatidylglycerol + Phosphatidylethanolamine <=> Cardiolipin + Ethanolamine (R11062, EC 2.7.8.-). Catalysed by cardiolipin synthase C: PAEH1_00635.
